Menaquinone biosynthesis in Bulleidia zg-1006

Genome GCF_016812035.1 (Erysipelotrichia); 3 of 12 orthologous groups present.

- MenH, 2-succinyl-6-hydroxy-2,4-cyclohexadiene-1-carboxylate synthase (COG0596; EC 4.2.99.20): JOS54_RS02280 (WP_203245458.1, 289 aa), JOS54_RS05190 (WP_203244561.1, 256 aa), JOS54_RS05730 (WP_203244656.1, 254 aa)
- Add, 6-amino-6-deoxyfutalosine deaminase (COG1816; EC 3.5.4.40): JOS54_RS05130 (WP_203244552.1, 344 aa)
- MtnN, Futalosine hydrolase (COG0775; EC 3.2.2.26): JOS54_RS06755 (WP_203244830.1, 230 aa)
Not found in this genome: MenF (COG1169), MenD (COG1165), MenC (COG1441), MenE/FadK (COG0318), MenB (COG0447), FadM (COG0824), MenA (COG1575), MqnA (COG1427), MqnD (COG2107)
